Coenzyme A biosynthesis in Rhodanobacter denitrificans

Class: Cofactor biosynthesis. Proteins placed by automatic annotation (unreviewed entries).

Sub-pathway: CoA from (R)-pantothenate
Step 1 of 5: pantothenate kinase (EC 2.7.1.33). Genes: coaX (R2APBS1_0515, M4NAT3), coaX (DEO45_14470, A0A368KCK8)
  (R)-pantothenate + ATP = (R)-4'-phosphopantothenate + ADP + H(+) [RHEA:16373]
Step 3 of 5: phosphopantothenoylcysteine decarboxylase (EC 4.1.1.36); phosphopantothenate--cysteine ligase (CTP) (EC 6.3.2.5). Genes: coaBC (R2APBS1_3853, M4NIY9), coaBC (DEO45_16210, A0A368K9T8)
  N-[(R)-4-phosphopantothenoyl]-L-cysteine + H(+) = (R)-4'-phosphopantetheine + CO2 [RHEA:16793]
  (R)-4'-phosphopantothenate + L-cysteine + CTP = N-[(R)-4-phosphopantothenoyl]-L-cysteine + CMP + diphosphate + H(+) [RHEA:19397]
Step 4 of 5: pantetheine-phosphate adenylyltransferase (EC 2.7.7.3). Genes: coaD (R2APBS1_3028, M4NKA0), coaD (DEO45_05845, A0A368KI25)
  (R)-4'-phosphopantetheine + ATP + H(+) = 3'-dephospho-CoA + diphosphate [RHEA:19801]
Step 5 of 5: dephospho-CoA kinase (EC 2.7.1.24). Genes: coaE (R2APBS1_0905, M4NJW8), coaE (DEO45_13315, A0A368KAS1)
  3'-dephospho-CoA + ATP = ADP + CoA + H(+) [RHEA:18245]
